Pathway: Porphyrin metabolism - Candida dubliniensis
KEGG pathway cdu00860
Organism: Candida dubliniensis (Eukaryotes > Fungi > Ascomycetes > Pichiomycetes)
Projected from a reference pathway through KEGG orthologs, so not all of it need apply to this organism.
Class: Metabolism > Metabolism of cofactors and vitamins

Heme biosynthesis, animals and fungi, glycine => heme (module M00868, complete in this genome)
(1) Glycine => 5-Aminolevulinate. Succinyl-CoA + Glycine <=> 5-Aminolevulinate + CoA + CO2 (R00830, EC 2.3.1.37). Catalysed by 5-aminolevulinate synthase: CD36_26880.
(2) 5-Aminolevulinate => Porphobilinogen. 2 5-Aminolevulinate <=> Porphobilinogen + 2 H2O (R00036, EC 4.2.1.24). Catalysed by porphobilinogen synthase: CD36_18050.
(3) Porphobilinogen => Hydroxymethylbilane. 4 Porphobilinogen + H2O <=> Hydroxymethylbilane + 4 Ammonia (R00084, EC 2.5.1.61). Catalysed by hydroxymethylbilane synthase: CD36_24420.
(4) Hydroxymethylbilane => Uroporphyrinogen III. Hydroxymethylbilane <=> Uroporphyrinogen III + H2O (R03165, EC 4.2.1.75). Catalysed by uroporphyrinogen-III synthase: CD36_24400.
(5) Uroporphyrinogen III => Coproporphyrinogen III. Uroporphyrinogen III <=> Coproporphyrinogen III + 4 CO2 (R03197, EC 4.1.1.37). Catalysed by uroporphyrinogen decarboxylase: CD36_24510.
(6) Coproporphyrinogen III => Protoporphyrinogen IX. Coproporphyrinogen III + Oxygen <=> Protoporphyrinogen IX + 2 CO2 + 2 H2O (R03220, EC 1.3.3.3). Catalysed by coproporphyrinogen III oxidase: CD36_83990.
(7) Protoporphyrinogen IX => Protoporphyrin. Protoporphyrinogen IX + 3 Oxygen <=> Protoporphyrin + 3 Hydrogen peroxide (R03222, EC 1.3.3.4). Catalysed by protoporphyrinogen/coproporphyrinogen III oxidase: CD36_08380.
(8) Protoporphyrin => Heme. Protoporphyrin + Fe2+ <=> Heme + 2 H+ (R00310, EC 4.98.1.1). Catalysed by protoporphyrin/coproporphyrin ferrochelatase: CD36_21760.

Siroheme biosynthesis, glutamyl-tRNA => siroheme (module M00846, partly present)
(1) L-Glutamyl-tRNA(Glu) => (S)-4-Amino-5-oxopentanoate. Reaction R04109. No gene is listed for this step.
(2) (S)-4-Amino-5-oxopentanoate => 5-Aminolevulinate. Reaction R02272. No gene is listed for this step.
(3) 5-Aminolevulinate => Porphobilinogen. Reaction R00036 (CD36_18050), as in step 2 of module M00868.
(4) Porphobilinogen => Hydroxymethylbilane. Reaction R00084 (CD36_24420), as in step 3 of module M00868.
(5) Hydroxymethylbilane => Uroporphyrinogen III. Reaction R03165 (CD36_24400), as in step 4 of module M00868.
(6) Uroporphyrinogen III => Precorrin 2. 2 S-Adenosyl-L-methionine + Uroporphyrinogen III <=> 2 S-Adenosyl-L-homocysteine + Precorrin 2 (R03194, EC 2.1.1.107). Catalysed by uroporphyrin-III C-methyltransferase: CD36_17710, CD36_17440.
(7) Precorrin 2 => Sirohydrochlorin. Precorrin 2 + NAD+ <=> Sirohydrochlorin + NADH + H+ (R03947, EC 1.3.1.76). Catalysed by precorrin-2 dehydrogenase / sirohydrochlorin ferrochelatase: CD36_87130.
(8) Sirohydrochlorin => Siroheme. Siroheme + 2 H+ <=> Fe2+ + Sirohydrochlorin (R02864, EC 4.99.1.4). Catalysed by precorrin-2 dehydrogenase / sirohydrochlorin ferrochelatase: CD36_87130.

Heme biosynthesis, bacteria, glutamyl-tRNA => coproporphyrin III => heme (module M00926, partly present)
(1) L-Glutamyl-tRNA(Glu) => (S)-4-Amino-5-oxopentanoate. Reaction R04109. No gene is listed for this step.
(2) (S)-4-Amino-5-oxopentanoate => 5-Aminolevulinate. Reaction R02272. No gene is listed for this step.
(3) 5-Aminolevulinate => Porphobilinogen. Reaction R00036 (CD36_18050), as in step 2 of module M00868.
(4) Porphobilinogen => Hydroxymethylbilane. Reaction R00084 (CD36_24420), as in step 3 of module M00868.
(5) Hydroxymethylbilane => Uroporphyrinogen III. Reaction R03165 (CD36_24400), as in step 4 of module M00868.
(6) Uroporphyrinogen III => Coproporphyrinogen III. Reaction R03197 (CD36_24510), as in step 5 of module M00868.
(7) Coproporphyrinogen III => Coproporphyrin III. Coproporphyrinogen III + 3 Oxygen <=> Coproporphyrin III + 3 Hydrogen peroxide (R04178, EC 1.3.3.15). Catalysed by protoporphyrinogen/coproporphyrinogen III oxidase: CD36_08380.
(8) Coproporphyrin III => Fe-coproporphyrin III. Fe-coproporphyrin III + 2 H+ <=> Coproporphyrin III + Fe2+ (R11329, EC 4.99.1.9). Catalysed by protoporphyrin/coproporphyrin ferrochelatase: CD36_21760.
(9) Fe-coproporphyrin III => Heme. Reaction R11522. No gene is listed for this step.

Further reactions
* L-Glutamate => L-Glutamyl-tRNA(Glu). tRNA(Glu) + L-Glutamate + ATP <=> L-Glutamyl-tRNA(Glu) + Diphosphate + AMP (R05578, EC 6.1.1.17). Catalysed by glutamyl-tRNA synthetase: CD36_28230, CD36_70040.
* Uroporphyrinogen I => Coproporphyrinogen I. Uroporphyrinogen I <=> Coproporphyrinogen I + 4 CO2 (R04972, EC 4.1.1.37). Catalysed by uroporphyrinogen decarboxylase: CD36_24510.
* Fe2+ => Fe3+. Oxygen + 4 Fe2+ + 4 H+ <=> 4 Fe3+ + 2 H2O (R00078, EC 1.16.3.1). Catalysed by frataxin: CD36_44010.
* Heme => Cytochrome c. Cytochrome c <=> Apocytochrome c + Heme (R02480, EC 4.4.1.17). Catalysed by cytochrome c heme-lyase: CD36_42020, CYC3 (CD36_51200).
* Heme => Heme O. Heme + H2O + trans,trans-Farnesyl diphosphate <=> Heme O + Diphosphate (R07411, EC 2.5.1.141). Catalysed by heme o synthase: CD36_51890.
* Heme O => Heme A. Heme O + H2O + 2 Acceptor <=> Heme A + 2 Reduced acceptor (R07412, EC 1.17.99.9). Catalysed by heme a synthase: CD36_60630.

Modules complete in this genome
* Heme biosynthesis, animals and fungi, glycine => heme (M00868)
